MapMan bin: Amino acid metabolism > biosynthesis > aspartate family > aspartate-derived amino acids > methionine
Species: Oryza sativa Kitaake
Database: MapMan bin assignment (PLAZA 5.0)
Identifier: 4.1.2.2.6
Parent bin: Amino acid metabolism > biosynthesis > aspartate family > aspartate-derived amino acids
Child terms with annotated genes: Amino acid metabolism > biosynthesis > aspartate family > aspartate-derived amino acids > methionine > transsulfuration pathway (5); Amino acid metabolism > biosynthesis > aspartate family > aspartate-derived amino acids > methionine > L-homocysteine S-methyltransferase activities (2); Amino acid metabolism > biosynthesis > aspartate family > aspartate-derived amino acids > methionine > S-methylmethionine cycle (5); Amino acid metabolism > biosynthesis > aspartate family > aspartate-derived amino acids > methionine > salvage pathway (10)

Amino acid metabolism > biosynthesis > aspartate family > aspartate-derived amino acids > methionine > transsulfuration pathway (5):
- OsKitaake03g195500
- OsKitaake10g087500
- OsKitaake10g087300
- OsKitaake06g053700
- OsKitaake10g087400

Amino acid metabolism > biosynthesis > aspartate family > aspartate-derived amino acids > methionine > L-homocysteine S-methyltransferase activities (2):
OsKitaake12g217600, OsKitaake12g217500

Amino acid metabolism > biosynthesis > aspartate family > aspartate-derived amino acids > methionine > S-methylmethionine cycle (5):
OsKitaake01g342700 OsKitaake03g093000 OsKitaake05g003800 OsKitaake10g100700 OsKitaake12g205000

Amino acid metabolism > biosynthesis > aspartate family > aspartate-derived amino acids > methionine > salvage pathway (10):
OsKitaake01g001000, OsKitaake03g048100, OsKitaake04g083800, OsKitaake04g303000, OsKitaake04g303100, OsKitaake06g007200, OsKitaake10g098700, OsKitaake10g098800, OsKitaake11g074700, OsKitaake11g134800
